Arachidonic acid metabolism in Oreochromis niloticus
Subsystem of 8128 (GEMsforTrophicLevels), a genome-scale metabolic model of Oreochromis niloticus. It holds 136 reactions and 97 genes.

reaction | equation | compartment | EC | gene rule | PMID
HMR_0931 | arachidonate + H+ + NADPH + O2 -> 7-HETE + H2O + NADP+ | cytosol | 1.14.14.1 | cyp19a1a or ENSONIG00000001039 or LOC100703674 or LOC100711688 or LOC100711960 or LOC100712228 or ENSONIG00000003231 or LOC100700506 or cyp19a1b or ENSONIG00000016189 or cyp2u1 or ENSONIG00000034059 or cyp1b1 or LOC109196802 or LOC100702245 or LOC100700772 or LOC100712495 or cyp1a | -
HMR_0932 | arachidonate + H+ + NADPH + O2 -> 8-HETE + H2O + NADP+ | cytosol | 1.14.14.1 | cyp19a1a or ENSONIG00000001039 or LOC100703674 or LOC100711688 or LOC100711960 or LOC100712228 or ENSONIG00000003231 or LOC100700506 or cyp19a1b or ENSONIG00000016189 or cyp2u1 or ENSONIG00000034059 or cyp1b1 or LOC109196802 or LOC100702245 or LOC100700772 or LOC100712495 or cyp1a | -
HMR_0933 | arachidonate + H+ + NADPH + O2 -> 9-HETE + H2O + NADP+ | cytosol | 1.14.14.1 | cyp19a1a or ENSONIG00000001039 or LOC100703674 or LOC100711688 or LOC100711960 or LOC100712228 or ENSONIG00000003231 or LOC100700506 or cyp19a1b or ENSONIG00000016189 or cyp2u1 or ENSONIG00000034059 or cyp1b1 or LOC109196802 or LOC100702245 or LOC100700772 or LOC100712495 or cyp1a | -
HMR_0934 | arachidonate + H+ + NADPH + O2 -> 10-HETE + H2O + NADP+ | cytosol | 1.14.14.1 | cyp19a1a or ENSONIG00000001039 or LOC100703674 or LOC100711688 or LOC100711960 or LOC100712228 or ENSONIG00000003231 or LOC100700506 or cyp19a1b or ENSONIG00000016189 or cyp2u1 or ENSONIG00000034059 or cyp1b1 or LOC109196802 or LOC100702245 or LOC100700772 or LOC100712495 or cyp1a | -
HMR_0935 | arachidonate + H+ + NADPH + O2 -> 11-HETE + H2O + NADP+ | cytosol | 1.14.14.1 | cyp19a1a or ENSONIG00000001039 or LOC100703674 or LOC100711688 or LOC100711960 or LOC100712228 or ENSONIG00000003231 or LOC100700506 or cyp19a1b or ENSONIG00000016189 or cyp2u1 or ENSONIG00000034059 or cyp1b1 or LOC109196802 or LOC100702245 or LOC100700772 or LOC100712495 or cyp1a | -
HMR_0936 | arachidonate + H+ + NADPH + O2 -> 13-HETE + H2O + NADP+ | cytosol | 1.14.14.1 | cyp19a1a or ENSONIG00000001039 or LOC100703674 or LOC100711688 or LOC100711960 or LOC100712228 or ENSONIG00000003231 or LOC100700506 or cyp19a1b or ENSONIG00000016189 or cyp2u1 or ENSONIG00000034059 or cyp1b1 or LOC109196802 or LOC100702245 or LOC100700772 or LOC100712495 or cyp1a | -
HMR_0937 | arachidonate + H+ + NADPH + O2 -> 16(R)-HETE + H2O + NADP+ | cytosol | 1.14.14.1 | cyp19a1a or ENSONIG00000001039 or LOC100703674 or LOC100711688 or LOC100711960 or LOC100712228 or ENSONIG00000003231 or LOC100700506 or cyp19a1b or ENSONIG00000016189 or cyp2u1 or ENSONIG00000034059 or cyp1b1 or LOC109196802 or LOC100702245 or LOC100700772 or LOC100712495 or cyp1a | -
HMR_0938 | arachidonate + H+ + NADPH + O2 -> 17-HETE + H2O + NADP+ | cytosol | 1.14.14.1 | cyp19a1a or ENSONIG00000001039 or LOC100703674 or LOC100711688 or LOC100711960 or LOC100712228 or ENSONIG00000003231 or LOC100700506 or cyp19a1b or ENSONIG00000016189 or cyp2u1 or ENSONIG00000034059 or cyp1b1 or LOC109196802 or LOC100702245 or LOC100700772 or LOC100712495 or cyp1a | -
HMR_0939 | arachidonate + H+ + NADPH + O2 -> 18-HETE + H2O + NADP+ | cytosol | 1.14.14.1 | cyp19a1a or ENSONIG00000001039 or LOC100703674 or LOC100711688 or LOC100711960 or LOC100712228 or ENSONIG00000003231 or LOC100700506 or cyp19a1b or ENSONIG00000016189 or cyp2u1 or ENSONIG00000034059 or cyp1b1 or LOC109196802 or LOC100702245 or LOC100700772 or LOC100712495 or cyp1a | -
HMR_0940 | arachidonate + H+ + NADPH + O2 -> 19(S)-HETE + H2O + NADP+ | cytosol | 1.14.14.1 | cyp19a1a or ENSONIG00000001039 or LOC100703674 or LOC100711688 or LOC100711960 or LOC100712228 or ENSONIG00000003231 or LOC100700506 or cyp19a1b or ENSONIG00000016189 or cyp2u1 or ENSONIG00000034059 or cyp1b1 or LOC109196802 or LOC100702245 or LOC100700772 or LOC100712495 or cyp1a | -
HMR_0941 | arachidonate + H+ + NADPH + O2 -> 20-hydroxy-arachidonate + H2O + NADP+ | cytosol | 1.14.15.3 | ENSONIG00000016189 | -
Unspecific Monooxygenase | arachidonate + H+ + NADPH + O2 -> 5,6-EET + H2O + NADP+ | cytosol | 1.14.14.1 | cyp19a1a or ENSONIG00000001039 or LOC100703674 or LOC100711688 or LOC100711960 or LOC100712228 or ENSONIG00000003231 or LOC100700506 or cyp19a1b or ENSONIG00000016189 or cyp2u1 or ENSONIG00000034059 or cyp1b1 or LOC109196802 or LOC100702245 or LOC100700772 or LOC100712495 or cyp1a | -
HMR_0945 | 5,6-EET + H2O -> 5,6-DHET | cytosol | 3.3.2.9, 3.3.2.10 | ephx2 or ENSONIG00000010022 | -
HMR_0943 | arachidonate + FADH2 + O2 -> 5,6-EET + FAD + H2O | cytosol | 1.14.14.1 | cyp19a1a or ENSONIG00000001039 or LOC100703674 or LOC100711688 or LOC100711960 or LOC100712228 or ENSONIG00000003231 or LOC100700506 or cyp19a1b or ENSONIG00000016189 or cyp2u1 or ENSONIG00000034059 or cyp1b1 or LOC109196802 or LOC100702245 or LOC100700772 or LOC100712495 or cyp1a | 8651708
HMR_0944 | arachidonate + FADH2 + O2 -> 5,6-EET + FAD + H2O | endoplasmic reticulum | 1.14.14.1 | cyp19a1a or ENSONIG00000001039 or LOC100703674 or LOC100711688 or LOC100711960 or LOC100712228 or ENSONIG00000003231 or LOC100700506 or cyp19a1b or ENSONIG00000016189 or cyp2u1 or ENSONIG00000034059 or cyp1b1 or LOC109196802 or LOC100702245 or LOC100700772 or LOC100712495 or cyp1a | 8651708
Unspecific Monooxygenase | arachidonate + H+ + NADPH + O2 -> 8,9-EET + H2O + NADP+ | cytosol | 1.14.14.1 | cyp19a1a or ENSONIG00000001039 or LOC100703674 or LOC100711688 or LOC100711960 or LOC100712228 or ENSONIG00000003231 or LOC100700506 or cyp19a1b or ENSONIG00000016189 or cyp2u1 or ENSONIG00000034059 or cyp1b1 or LOC109196802 or LOC100702245 or LOC100700772 or LOC100712495 or cyp1a | -
HMR_0949 | 8,9-EET + H2O -> 8,9-DHET | cytosol | 3.3.2.9, 3.3.2.10 | ephx2 or ENSONIG00000010022 | -
HMR_0947 | arachidonate + FADH2 + O2 -> 8,9-EET + FAD + H2O | cytosol | 1.14.14.1 | cyp19a1a or ENSONIG00000001039 or LOC100703674 or LOC100711688 or LOC100711960 or LOC100712228 or ENSONIG00000003231 or LOC100700506 or cyp19a1b or ENSONIG00000016189 or cyp2u1 or ENSONIG00000034059 or cyp1b1 or LOC109196802 or LOC100702245 or LOC100700772 or LOC100712495 or cyp1a | 8651708
HMR_0948 | arachidonate + FADH2 + O2 -> 8,9-EET + FAD + H2O | endoplasmic reticulum | 1.14.14.1 | cyp19a1a or ENSONIG00000001039 or LOC100703674 or LOC100711688 or LOC100711960 or LOC100712228 or ENSONIG00000003231 or LOC100700506 or cyp19a1b or ENSONIG00000016189 or cyp2u1 or ENSONIG00000034059 or cyp1b1 or LOC109196802 or LOC100702245 or LOC100700772 or LOC100712495 or cyp1a | 8651708
HMR 0950 | arachidonate + H+ + NADPH + O2 -> 11,12-EET + H2O + NADP+ | cytosol | 1.14.14.1 | cyp19a1a or ENSONIG00000001039 or LOC100703674 or LOC100711688 or LOC100711960 or LOC100712228 or ENSONIG00000003231 or LOC100700506 or cyp19a1b or ENSONIG00000016189 or cyp2u1 or ENSONIG00000034059 or cyp1b1 or LOC109196802 or LOC100702245 or LOC100700772 or LOC100712495 or cyp1a | -
HMR_0953 | 11,12-EET + H2O -> 11,12-DHET | cytosol | 3.3.2.9, 3.3.2.10 | ephx2 or ENSONIG00000010022 | -
HMR_1065 | 11,12-EET + ATP + CoA + 2 H2O + NAD+ + O2 -> 9,10-epoxy-(6Z,12Z)-octadecadienoic acid + acetyl-CoA + AMP + H2O2 + NADH + PPi | cytosol | 1.1.1.35, 1.3.3.6, 2.3.1.154, 2.3.1.16, 3.1.2.2, 4.2.1.17, 5.1.99.4, 6.2.1.- | hadhab or slc27a1a or LOC100692150 or acot7 or aasdh or acsf3 or slc27a4 or acox3 or hadhb or hadhaa or LOC100707085 or amacr or echs1 or LOC100710645 or acaa2 or hsd17b4 or LOC100702363 or LOC100703170 or LOC100711849 or acsf2 or acox1 or acot8 or ENSONIG00000020987 or hsd17b10 or LOC100693079 or ENSONIG00000031279 or LOC109201153 or ENSONIG00000039264 or LOC102082590 | -
HMR_1066 | 9,10-epoxy-(6Z,12Z)-octadecadienoic acid + ATP + CoA + 2 H2O + NAD+ + O2 -> 7,8-epoxy-(4Z,10Z)-hexadecadienoic acid + acetyl-CoA + AMP + 2 H+ + H2O2 + NADH + PPi | cytosol | 1.1.1.35, 1.3.3.6, 2.3.1.154, 2.3.1.16, 3.1.2.2, 4.2.1.17, 5.1.99.4, 6.2.1.- | hadhab or slc27a1a or LOC100692150 or acot7 or aasdh or acsf3 or slc27a4 or acox3 or hadhb or hadhaa or LOC100707085 or amacr or echs1 or LOC100710645 or acaa2 or hsd17b4 or LOC100702363 or LOC100703170 or LOC100711849 or acsf2 or acox1 or acot8 or ENSONIG00000020987 or hsd17b10 or LOC100693079 or ENSONIG00000031279 or LOC109201153 or ENSONIG00000039264 or LOC102082590 | -
HMR_1067 | 7,8-epoxy-(4Z,10Z)-hexadecadienoic acid + ATP + CoA + 2 H2O + NAD+ + O2 -> 5,6-epoxy-(8Z)-tetradecenoic acid + acetyl-CoA + AMP + H2O2 + NADH + PPi | cytosol | 1.1.1.35, 1.3.3.6, 2.3.1.154, 2.3.1.16, 3.1.2.2, 4.2.1.17, 5.1.99.4, 6.2.1.- | hadhab or slc27a1a or LOC100692150 or acot7 or aasdh or acsf3 or slc27a4 or acox3 or hadhb or hadhaa or LOC100707085 or amacr or echs1 or LOC100710645 or acaa2 or hsd17b4 or LOC100702363 or LOC100703170 or LOC100711849 or acsf2 or acox1 or acot8 or ENSONIG00000020987 or hsd17b10 or LOC100693079 or ENSONIG00000031279 or LOC109201153 or ENSONIG00000039264 or LOC102082590 | -
HMR_0951 | arachidonate + FADH2 + O2 -> 11,12-EET + FAD + H2O | cytosol | 1.14.14.1 | cyp19a1a or ENSONIG00000001039 or LOC100703674 or LOC100711688 or LOC100711960 or LOC100712228 or ENSONIG00000003231 or LOC100700506 or cyp19a1b or ENSONIG00000016189 or cyp2u1 or ENSONIG00000034059 or cyp1b1 or LOC109196802 or LOC100702245 or LOC100700772 or LOC100712495 or cyp1a | 8651708
HMR 0954 | arachidonate + H+ + NADPH + O2 -> 14,15-EET + H2O + NADP+ | cytosol | 1.14.14.1 | cyp19a1a or ENSONIG00000001039 or LOC100703674 or LOC100711688 or LOC100711960 or LOC100712228 or ENSONIG00000003231 or LOC100700506 or cyp19a1b or ENSONIG00000016189 or cyp2u1 or ENSONIG00000034059 or cyp1b1 or LOC109196802 or LOC100702245 or LOC100700772 or LOC100712495 or cyp1a | -
HMR_0957 | 14,15-EET + H2O -> 14,15-DHET | cytosol | 3.3.2.9, 3.3.2.10 | ephx2 or ENSONIG00000010022 | -
HMR_1068 | 14,15-EET + ATP + CoA + 2 H2O + NAD+ + O2 -> 12,13-epoxy-(6Z,9Z)-octadecadienoic acid + acetyl-CoA + AMP + H2O2 + NADH + PPi | cytosol | 1.1.1.35, 1.3.3.6, 2.3.1.154, 2.3.1.16, 3.1.2.2, 4.2.1.17, 5.1.99.4, 6.2.1.- | hadhab or slc27a1a or LOC100692150 or acot7 or aasdh or acsf3 or slc27a4 or acox3 or hadhb or hadhaa or LOC100707085 or amacr or echs1 or LOC100710645 or acaa2 or hsd17b4 or LOC100702363 or LOC100703170 or LOC100711849 or acsf2 or acox1 or acot8 or ENSONIG00000020987 or hsd17b10 or LOC100693079 or ENSONIG00000031279 or LOC109201153 or ENSONIG00000039264 or LOC102082590 | -
HMR_1069 | 12,13-epoxy-(6Z,9Z)-octadecadienoic acid + ATP + CoA + 2 H2O + NAD+ + O2 -> 10,11-epoxy-(4Z,7Z)-hexadecadienoic acid + acetyl-CoA + AMP + 2 H+ + H2O2 + NADH + PPi | cytosol | 1.1.1.35, 1.3.3.6, 2.3.1.154, 2.3.1.16, 3.1.2.2, 4.2.1.17, 5.1.99.4, 6.2.1.- | hadhab or slc27a1a or LOC100692150 or acot7 or aasdh or acsf3 or slc27a4 or acox3 or hadhb or hadhaa or LOC100707085 or amacr or echs1 or LOC100710645 or acaa2 or hsd17b4 or LOC100702363 or LOC100703170 or LOC100711849 or acsf2 or acox1 or acot8 or ENSONIG00000020987 or hsd17b10 or LOC100693079 or ENSONIG00000031279 or LOC109201153 or ENSONIG00000039264 or LOC102082590 | -
HMR_1070 | 10,11-epoxy-(4Z,7Z)-hexadecadienoic acid + ATP + CoA + H+ + 2 H2O + NAD+ + O2 -> 8,9-epoxy-(5Z)-tetradecenoic acid + acetyl-CoA + AMP + H2O2 + NADH + PPi | cytosol | 1.1.1.35, 1.3.3.6, 2.3.1.154, 2.3.1.16, 3.1.2.2, 4.2.1.17, 5.1.99.4, 6.2.1.- | hadhab or slc27a1a or LOC100692150 or acot7 or aasdh or acsf3 or slc27a4 or acox3 or hadhb or hadhaa or LOC100707085 or amacr or echs1 or LOC100710645 or acaa2 or hsd17b4 or LOC100702363 or LOC100703170 or LOC100711849 or acsf2 or acox1 or acot8 or ENSONIG00000020987 or hsd17b10 or LOC100693079 or ENSONIG00000031279 or LOC109201153 or ENSONIG00000039264 or LOC102082590 | -
HMR_0955 | arachidonate + FADH2 + O2 -> 14,15-EET + FAD + H2O | cytosol | 1.14.14.1 | cyp19a1a or ENSONIG00000001039 or LOC100703674 or LOC100711688 or LOC100711960 or LOC100712228 or ENSONIG00000003231 or LOC100700506 or cyp19a1b or ENSONIG00000016189 or cyp2u1 or ENSONIG00000034059 or cyp1b1 or LOC109196802 or LOC100702245 or LOC100700772 or LOC100712495 or cyp1a | 8651708
HMR_0956 | arachidonate + FADH2 + O2 -> 14,15-EET + FAD + H2O | endoplasmic reticulum | 1.14.14.1 | cyp19a1a or ENSONIG00000001039 or LOC100703674 or LOC100711688 or LOC100711960 or LOC100712228 or ENSONIG00000003231 or LOC100700506 or cyp19a1b or ENSONIG00000016189 or cyp2u1 or ENSONIG00000034059 or cyp1b1 or LOC109196802 or LOC100702245 or LOC100700772 or LOC100712495 or cyp1a | 8651708
HMR_0958 | arachidonate + O2 -> 5(S)-HPETE | cytosol | 1.13.11.34 | alox5a | 3118366, 3164719, 3006030
HMR_0959 | 5(S)-HPETE -> H2O + leukotriene A4 | cytosol | 1.13.11.34 | alox5a | 3164719, 3118366, 3006030
Glutathione Peroxidase | 5(S)-HPETE + 2 GSH -> 5(S)-HETE + GSSG + H2O | cytosol | 1.11.1.9 | LOC100711165 or gpx4a or gpx2 or gpx8 or gpx3 or gpx7 or gpx1b or gpx1a or LOC100706151 | -
HMR_0961 | 5(S)-HETE + 2 H+ + O2 -> H2O + leukotriene B4 | cytosol | 1.13.11.31 | alox12 | 1326548, 7929234
Carbonyl Reductase (NADPH) | leukotriene B4 + NADP+ <-> 5-oxo-12-HETE + H+ + NADPH | cytosol | 1.1.1.184 | zgc:65997 or LOC100534432 or ENSONIG00000001575 or LOC100696339 or zgc:158868 or zgc:101858 or ENSONIG00000011142 or zgc:113054 or dhrs4 | 1326548, 7929234
HMR 0979 | 5-oxo-12-HETE <-> 5-oxo-6-trans-LTB4 | cytosol | - | - | 1326548, 7929234
Carbonyl Reductase (NADPH) | 5,12-DiHETE + NADP+ <-> 5-oxo-12-HETE + H+ + NADPH | cytosol | 1.1.1.184 | zgc:65997 or LOC100534432 or ENSONIG00000001575 or LOC100696339 or zgc:158868 or zgc:101858 or ENSONIG00000011142 or zgc:113054 or dhrs4 | 7929234, 1326548
Leukotriene-B4 20-Monooxygenase | H+ + leukotriene B4 + NADPH + O2 -> 5,12,20-TriHETE + H2O + NADP+ | cytosol | 1.14.13.30 | - | 10224163, 2377602, 9837935
HMR_0969 | 5(S)-HETE + H+ + NADPH + O2 -> 20-hydroxy-5S-HETE + H2O + NADP+ | cytosol | 1.14.13.30 | LOC100711688 or LOC100711960 or LOC100712228 or ENSONIG00000016189 or LOC109196802 or LOC100712495 | 7929234, 1326548
HMR_0971 | 5(S)-HETE + 2 H+ + O2 -> 5,15-DiHETE + H2O | cytosol | 1.13.11.34 | alox5a | 1326548, 7929234
HMR_0973 | 5(S)-HETE + NADP+ <-> 5-oxo-ETE + H+ + NADPH | cytosol | 1.1.1.184 | zgc:65997 or LOC100534432 or ENSONIG00000001575 or LOC100696339 or zgc:158868 or zgc:101858 or ENSONIG00000011142 or zgc:113054 or dhrs4 | 1326548, 7929234
HMR_0976 | 5-oxo-ETE + 2 H+ + O2 -> 5-oxo-12-HETE + H2O | cytosol | 1.13.11.31 | alox12 | 7929234, 1326548
Arachidonate 12-Lipoxygenase | 2 5-oxo-ETE + O2 -> 2 5-oxo-12-HETE | cytosol | 1.13.11.31 | alox12 | 1326548, 7929234
HMR_0988 | 15(S)-HETE + GSSG + H2O <-> 15(S)-HPETE + 2 GSH | cytosol | 1.11.1.9 | LOC100711165 or gpx4a or gpx2 or gpx8 or gpx3 or gpx7 or gpx1b or gpx1a or LOC100706151 | -
HMR_0991 | 15(S)-HPETE <-> 15H-11,12-EETA | cytosol | 1.14.14.1 | cyp19a1a or ENSONIG00000001039 or LOC100703674 or LOC100711688 or LOC100711960 or LOC100712228 or ENSONIG00000003231 or LOC100700506 or cyp19a1b or ENSONIG00000016189 or cyp2u1 or ENSONIG00000034059 or cyp1b1 or LOC109196802 or LOC100702245 or LOC100700772 or LOC100712495 or cyp1a | -
HMR_0992 | 11,12,15-THETA <-> 15H-11,12-EETA + H2O | cytosol | 1.14.14.1 | cyp19a1a or ENSONIG00000001039 or LOC100703674 or LOC100711688 or LOC100711960 or LOC100712228 or ENSONIG00000003231 or LOC100700506 or cyp19a1b or ENSONIG00000016189 or cyp2u1 or ENSONIG00000034059 or cyp1b1 or LOC109196802 or LOC100702245 or LOC100700772 or LOC100712495 or cyp1a | -
HMR_0993 | 11h-14,15-EETA <-> 15(S)-HPETE | cytosol | 1.14.14.1 | cyp19a1a or ENSONIG00000001039 or LOC100703674 or LOC100711688 or LOC100711960 or LOC100712228 or ENSONIG00000003231 or LOC100700506 or cyp19a1b or ENSONIG00000016189 or cyp2u1 or ENSONIG00000034059 or cyp1b1 or LOC109196802 or LOC100702245 or LOC100700772 or LOC100712495 or cyp1a | -
HMR_1010 | 14,15-DiHETE <-> 15(S)-HPETE | cytosol | 1.13.11.31 | alox12 | 10224163
HMR_1015 | 15(S)-HPETE + O2 -> 5,6-epoxytetraene + H2O2 | cytosol | 1.13.11.34 | alox5a | 9870464, 11323741
HMR_1020 | 5,6-epoxytetraene + H2O <-> lipoxin B4 | cytosol | 3.3.2.9, 3.3.2.10 | ephx2 or ENSONIG00000010022 | 11323741, 9870464
HMR_1025 | 5,6-epoxytetraene + H2O <-> lipoxin A4 | cytosol | 3.3.2.9, 3.3.2.10 | ephx2 or ENSONIG00000010022 | 9870464, 11323741
Arachidonate 12-Lipoxygenase | 12(S)-HPETE + 2 GSH -> 12(S)-HETE + GSSG + H2O | cytosol | 1.13.11.31 | alox12 | -
HMR_1040 | 12(S)-HETE + NADP+ -> 12-oxoETE + H+ + NADPH | cytosol | - | - | -
HMR_1071 | 12(S)-HETE + H+ + NADPH + O2 -> 12,20-diHETE + H2O + NADP+ | cytosol | 1.14.13.30 | LOC100711688 or LOC100711960 or LOC100712228 or ENSONIG00000016189 or LOC109196802 or LOC100712495 | 3040745
HMR_1073 | 12(S)-HETE + 2 H+ + O2 -> 11,12-dihydroxy-(5E,7E,9E,14Z)-eicosatetraenoate + H2O | cytosol | 1.13.11.31 | alox12 | -
HMR_1074 | 12(S)-HETE + H+ + NADH <-> 12-hetre + NAD+ | cytosol | 1.3.1.- | hsd17b12a or LOC109197783 or LOC100691639 or LOC100692265 or ENSONIG00000036026 or hsd17b12b | -
HMR_1075 | 12(S)-HETE + 2 H+ + O2 -> H2O + leukotriene B4 | cytosol | 1.13.11.34 | alox5a | 9837935, 2377602, 10224163
HMR_1050 | GSH + hepoxilin A3 <-> hepoxilin A3-c | cytosol | 2.5.1.18 | ENSONIG00000000390 or gstt2 or LOC100689761 or LOC100700109 or ENSONIG00000008424 or ptges or mgst2 or LOC100709083 or LOC100699992 or ENSONIG00000017770 or mgst3a or gstz1 or ENSONIG00000029640 or LOC100534425 or ENSONIG00000040342 or ENSONIG00000041178 | 9755286
HMR_1063 | 8(S)-HPETE + 2 GSH -> 8(S)-HETE + GSSG + H2O | cytosol | 1.13.11.31 | alox12 | -
Glutathione Peroxidase | 5(S)-HPETE + 2 GSH -> 5(S)-HETE + GSSG + H2O | mitochondria | 1.11.1.9 | LOC100711165 or gpx4a or gpx2 or gpx8 or gpx3 or gpx7 or gpx1b or gpx1a or LOC100706151 | -
HMR_0964 | 5(S)-HETE + 2 H+ + O2 -> H2O + leukotriene B4 | mitochondria | 1.13.11.31 | alox12 | 1326548, 7929234
Carbonyl Reductase (NADPH) | leukotriene B4 + NADP+ <-> H+ + NADPH + 5-oxo-12-HETE | mitochondria | 1.1.1.184 | ENSONIG00000001575 or zgc:101858 | 1326548, 7929234
Carbonyl Reductase (NADPH) | 5(S)-HETE + NADP+ <-> H+ + NADPH + 5-oxo-ETE | mitochondria | 1.1.1.184 | ENSONIG00000001575 or zgc:101858 | 1326548, 7929234
Arachidonate 12-Lipoxygenase | O2 + 2 5-oxo-ETE -> 2 5-oxo-12-HETE | mitochondria | 1.13.11.31 | - | 1326548, 7929234
HMR_0967 | 5(S)-HETE + 2 H+ + O2 -> H2O + leukotriene B4 | endoplasmic reticulum | 1.13.11.31 | alox12 | 1326548, 7929234
Leukotriene-B4 20-Monooxygenase | H+ + leukotriene B4 + NADPH + O2 -> H2O + NADP+ + 5,12,20-TriHETE | endoplasmic reticulum | 1.14.13.30 | ENSONIG00000016189 | 10224163, 2377602, 9837935
Leukotriene-B4 20-Monooxygenase | 5,12-DiHETE + H+ + NADPH + O2 -> 5,12,20-TriHETE + H2O + NADP+ | cytosol | 1.14.13.30 | LOC100711688 or LOC100711960 or LOC100712228 or ENSONIG00000016189 or LOC109196802 or LOC100712495 | 9837935, 2377602, 10224163
HMR_0983 | arachidonate + O2 -> 15(S)-HPETE | cytosol | 1.13.11.33 | LOC100712588 | -
Arachidonate 15-Lipoxygenase | arachidonate + O2 -> 15(S)-HPETE | nucleus | 1.13.11.33 | LOC100712588 | -
HMR_1011 | 14,15-DiHETE <-> 15(S)-HPETE | nucleus | 1.13.11.31 | alox12 | 10224163
HMR_1016 | 15(S)-HPETE + O2 -> 5,6-epoxytetraene + H2O2 | nucleus | 1.13.11.34 | alox5a | 9870464, 11323741
HMR_1021 | 5,6-epoxytetraene + H2O <-> lipoxin B4 | nucleus | 3.3.2.9, 3.3.2.10 | ephx2 or ENSONIG00000010022 | 11323741, 9870464
HMR_1026 | 5,6-epoxytetraene + H2O <-> lipoxin A4 | nucleus | 3.3.2.9, 3.3.2.10 | ephx2 or ENSONIG00000010022 | 9870464, 11323741
Arachidonate 15-Lipoxygenase | arachidonate + O2 -> 15(S)-HPETE | endoplasmic reticulum | 1.13.11.33 | LOC100712588 | -
HMR_1017 | 15(S)-HPETE + O2 -> 5,6-epoxytetraene + H2O2 | endoplasmic reticulum | 1.13.11.34 | alox5a | 9870464, 11323741
HMR_1022 | 5,6-epoxytetraene + H2O <-> lipoxin B4 | endoplasmic reticulum | 3.3.2.9, 3.3.2.10 | ephx2 or ENSONIG00000010022 | 11323741, 9870464
HMR_1027 | 5,6-epoxytetraene + H2O <-> lipoxin A4 | endoplasmic reticulum | 3.3.2.9, 3.3.2.10 | ephx2 or ENSONIG00000010022 | 9870464, 11323741
HMR_0989 | 15(S)-HETE + NADP+ -> 15-oxoETE + H+ + NADPH | cytosol | 1.1.1.232 | - | -
HMR_0990 | 15(S)-HETE + NAD+ -> 15-oxoETE + H+ + NADH | cytosol | 1.1.1.232 | - | -
HMR_0994 | 11,14,15-THETA <-> 11h-14,15-EETA + H2O | cytosol | 1.14.14.1 | cyp19a1a or ENSONIG00000001039 or LOC100703674 or LOC100711688 or LOC100711960 or LOC100712228 or ENSONIG00000003231 or LOC100700506 or cyp19a1b or ENSONIG00000016189 or cyp2u1 or ENSONIG00000034059 or cyp1b1 or LOC109196802 or LOC100702245 or LOC100700772 or LOC100712495 or cyp1a | -
HMR_0995 | arachidonate + H+ + NADPH + O2 -> 15(R)-HETE + H2O + NADP+ | cytosol | 1.14.99.1 | LOC100704809 or ptgs2b or ptgs1 | -
HMR_0998 | 15(R)-HETE + O2 -> (5S,6S)-epoxy-(15R)-hydroxy-ETE + H2O | cytosol | 1.13.11.34 | alox5a | 11323741, 9870464
HMR_1002 | (5S,6S)-epoxy-(15R)-hydroxy-ETE + H2O <-> 15-epi-lipoxin A4 | cytosol | 3.3.2.9, 3.3.2.10 | ephx2 or ENSONIG00000010022 | 11323741, 9870464
HMR_1006 | (5S,6S)-epoxy-(15R)-hydroxy-ETE + H2O <-> 15-epi-lipoxin B4 | cytosol | 3.3.2.9, 3.3.2.10 | ephx2 or ENSONIG00000010022 | 11323741, 9870464
HMR_0997 | arachidonate + H+ + NADPH + O2 -> 15(R)-HETE + H2O + NADP+ | endoplasmic reticulum | 1.14.99.1 | LOC100704809 or ptgs2b or ptgs1 | -
HMR_1000 | 15(R)-HETE + O2 -> (5S,6S)-epoxy-(15R)-hydroxy-ETE + H2O | endoplasmic reticulum | 1.13.11.34 | alox5a | 11323741, 9870464
HMR_1004 | (5S,6S)-epoxy-(15R)-hydroxy-ETE + H2O <-> 15-epi-lipoxin A4 | endoplasmic reticulum | 3.3.2.9, 3.3.2.10 | ephx2 or ENSONIG00000010022 | 11323741, 9870464
HMR_1008 | (5S,6S)-epoxy-(15R)-hydroxy-ETE + H2O <-> 15-epi-lipoxin B4 | endoplasmic reticulum | 3.3.2.9, 3.3.2.10 | ephx2 or ENSONIG00000010022 | 11323741, 9870464
HMR_1013 | 14,15-DiHETE + 2 H+ + O2 -> H2O + lipoxin B4 | cytosol | 1.13.11.34 | alox5a | 9870464, 11323741
HMR_1014 | 14,15-DiHETE + 2 H+ + O2 -> H2O + lipoxin B4 | nucleus | 1.13.11.34 | alox5a | 9870464, 11323741
HMR_1029 | arachidonate + O2 -> 12(S)-HPETE | cytosol | 1.13.11.31 | alox12 | -
HMR_1041 | 12(S)-HPETE <-> hepoxilin B3 | cytosol | 5.4.4.- | - | -
HMR_1042 | H2O + hepoxilin B3 <-> trioxilin B3 | cytosol | - | - | -
HMR_1043 | 12(S)-HPETE <-> hepoxilin A3 | cytosol | 1.11.1.9 | LOC100711165 or gpx4a or gpx2 or gpx8 or gpx3 or gpx7 or gpx1b or gpx1a or LOC100706151 | 9837935, 3942774, 2377602, 10224163
HMR_1055 | H2O + hepoxilin A3 <-> trioxilin A3 | cytosol | 3.3.2.9, 3.3.2.10 | ephx2 or ENSONIG00000010022 | 3942774
HMR_1059 | H+ + hepoxilin A3 + NADPH + O2 -> 20-OH-hepoxilin A3 + H2O + NADP+ | cytosol | 1.14.13.30 | LOC100711688 or LOC100711960 or LOC100712228 or ENSONIG00000016189 or LOC109196802 or LOC100712495 | 9837935, 2377602, 10224163
Arachidonate:Oxygen 12-Oxidoreductase | arachidonate + O2 -> 12(S)-HPETE | extracellular | 1.13.11.31 | alox12 | -
HMR_1045 | 12(S)-HPETE <-> hepoxilin A3 | extracellular | 1.11.1.9 | LOC100711165 or gpx4a or gpx2 or gpx8 or gpx3 or gpx7 or gpx1b or gpx1a or LOC100706151 | 9837935, 3942774, 2377602, 10224163
Arachidonate:Oxygen 12-Oxidoreductase | arachidonate + O2 -> 12(S)-HPETE | endoplasmic reticulum | 1.13.11.31 | alox12 | -
Arachidonate 12-Lipoxygenase | 12(S)-HPETE + 2 GSH -> 12(S)-HETE + GSSG + H2O | endoplasmic reticulum | 1.13.11.31 | alox12 | -
HMR_1072 | 12(S)-HETE + H+ + NADPH + O2 -> 12,20-diHETE + H2O + NADP+ | endoplasmic reticulum | 1.14.13.30 | LOC100711688 or LOC100711960 or LOC100712228 or ENSONIG00000016189 or LOC109196802 or LOC100712495 | 3040745
Arachidonate 5-Lipoxygenase | 12(S)-HETE + 2 H+ + O2 -> H2O + leukotriene B4 | endoplasmic reticulum | 1.13.11.34 | alox5a | 9837935, 2377602, 10224163
HMR_1049 | 12(S)-HPETE <-> hepoxilin A3 | endoplasmic reticulum | 1.11.1.9 | LOC100711165 or gpx4a or gpx2 or gpx8 or gpx3 or gpx7 or gpx1b or gpx1a or LOC100706151 | 9837935, 3942774, 2377602, 10224163
HMR_1053 | GSH + hepoxilin A3 <-> hepoxilin A3-c | endoplasmic reticulum | 2.5.1.18 | ENSONIG00000000390 or gstt2 or LOC100689761 or LOC100700109 or ENSONIG00000008424 or ptges or mgst2 or LOC100709083 or LOC100699992 or ENSONIG00000017770 or mgst3a or gstz1 or ENSONIG00000029640 or LOC100534425 or ENSONIG00000040342 or ENSONIG00000041178 | 9755286
HMR_1057 | H2O + hepoxilin A3 <-> trioxilin A3 | endoplasmic reticulum | 3.3.2.9, 3.3.2.10 | ephx2 or ENSONIG00000010022 | 3942774
HMR_1061 | H+ + hepoxilin A3 + NADPH + O2 -> 20-OH-hepoxilin A3 + H2O + NADP+ | endoplasmic reticulum | 1.14.13.30 | LOC100711688 or LOC100711960 or LOC100712228 or ENSONIG00000016189 or LOC109196802 or LOC100712495 | 9837935, 2377602, 10224163
HMR_1062 | arachidonate + O2 -> 8(S)-HPETE | cytosol | 1.13.11.31 | alox12 | -
HMR_1064 | arachidonate + O2 -> (11R)-HPETE | cytosol | 1.13.11.31 | alox12 | -
HMR_3015 | arachidonyl-CoA + H2O -> arachidonate + CoA + H+ | peroxisome | 3.1.2.2, 3.1.2.22 | acot7 or LOC100707085 or LOC100710645 or ppt1 or LOC100702363 or LOC100703170 or ENSONIG00000020987 or LOC100693079 or ENSONIG00000031279 or ppt2b or ENSONIG00000039264 or LOC102082590 | 10092594, 6151837
Arachidonate 15-Lipoxygenase | arachidonate + O2 -> 15(S)-HPETE | peroxisome | 1.13.11.33 | LOC100712588 | -
HMR_1018 | 15(S)-HPETE + O2 -> 5,6-epoxytetraene + H2O2 | peroxisome | 1.13.11.34 | alox5a | 9870464, 11323741
HMR_1023 | 5,6-epoxytetraene + H2O <-> lipoxin B4 | peroxisome | 3.3.2.9, 3.3.2.10 | ephx2 or ENSONIG00000010022 | 11323741, 9870464
HMR_1028 | 5,6-epoxytetraene + H2O <-> lipoxin A4 | peroxisome | 3.3.2.9, 3.3.2.10 | ephx2 or ENSONIG00000010022 | 9870464, 11323741
HMR_0996 | arachidonate + H+ + NADPH + O2 -> 15(R)-HETE + H2O + NADP+ | peroxisome | 1.14.99.1 | LOC100704809 or ptgs2b or ptgs1 | -
HMR_0999 | 15(R)-HETE + O2 -> (5S,6S)-epoxy-(15R)-hydroxy-ETE + H2O | peroxisome | 1.13.11.34 | alox5a | 11323741, 9870464
HMR_1003 | (5S,6S)-epoxy-(15R)-hydroxy-ETE + H2O <-> 15-epi-lipoxin A4 | peroxisome | 3.3.2.9, 3.3.2.10 | ephx2 or ENSONIG00000010022 | 11323741, 9870464
HMR_1007 | (5S,6S)-epoxy-(15R)-hydroxy-ETE + H2O <-> 15-epi-lipoxin B4 | peroxisome | 3.3.2.9, 3.3.2.10 | ephx2 or ENSONIG00000010022 | 11323741, 9870464
HMR_1034 | arachidonate + O2 -> 12(S)-HPETE | peroxisome | 1.13.11.31 | alox12 | -
HMR_1048 | 12(S)-HPETE <-> hepoxilin A3 | peroxisome | 1.11.1.9 | LOC100711165 or gpx4a or gpx2 or gpx8 or gpx3 or gpx7 or gpx1b or gpx1a or LOC100706151 | 9837935, 3942774, 2377602, 10224163
HMR_1054 | GSH + hepoxilin A3 <-> hepoxilin A3-c | peroxisome | 2.5.1.18 | ENSONIG00000000390 or gstt2 or LOC100689761 or LOC100700109 or ENSONIG00000008424 or ptges or mgst2 or LOC100709083 or LOC100699992 or ENSONIG00000017770 or mgst3a or gstz1 or ENSONIG00000029640 or LOC100534425 or ENSONIG00000040342 or ENSONIG00000041178 | 9755286
HMR_1058 | H2O + hepoxilin A3 <-> trioxilin A3 | peroxisome | 3.3.2.9, 3.3.2.10 | ephx2 or ENSONIG00000010022 | 3942774
Arachidonate 5-Lipoxygenase | O2 + 15(R)-HETE -> H2O + (5S,6S)-epoxy-(15R)-hydroxy-ETE | nucleus | 1.13.11.34 | alox5a | 11323741, 9870464
Unspecific Monooxygenase | arachidonate + FADH2 + O2 -> FAD + H2O + 11,12-EET | endoplasmic reticulum | 1.14.14.1 | cyp19a1a or ENSONIG00000001039 or LOC100703674 or LOC100711688 or LOC100711960 or LOC100712228 or ENSONIG00000003231 or LOC100700506 or cyp19a1b or ENSONIG00000016189 or ENSONIG00000034059 or cyp1b1 or LOC109196802 or LOC100702245 or LOC100700772 or LOC100712495 or cyp1a | 8651708
Leukotriene-B4 20-Monooxygenase | 5(S)-HETE + H+ + NADPH + O2 -> H2O + NADP+ + 20-hydroxy-5S-HETE | endoplasmic reticulum | 1.14.13.30 | ENSONIG00000016189 | 1326548, 7929234
Arachidonate 5-Lipoxygenase | O2 + 2 5(S)-HETE -> 2 5,15-DiHETE | nucleus | 1.13.11.34 | alox5a | 1326548, 7929234
Carbonyl Reductase (NADPH) | NADP+ + 5(S)-HETE <-> H+ + NADPH + 5-oxo-ETE | peroxisome | 1.1.1.184 | ENSONIG00000001575 or zgc:101858 | 1326548, 7929234
Arachidonate 12-Lipoxygenase | O2 + 2 5-oxo-ETE -> 2 5-oxo-12-HETE | peroxisome | 1.13.11.31 | - | 1326548, 7929234
Carbonyl Reductase (NADPH) | leukotriene B4 + NADP+ <-> H+ + NADPH + 5-oxo-12-HETE | peroxisome | 1.1.1.184 | ENSONIG00000001575 or zgc:101858 | 1326548, 7929234
Arachidonate 5-Lipoxygenase | O2 + 2 12(S)-HETE -> 2 leukotriene B4 | nucleus | 1.13.11.34 | alox5a | 10224163, 2377602, 9837935
Glutathione Peroxidase | 12(S)-HPETE <-> hepoxilin A3 | mitochondria | 1.11.1.9 | LOC100711165 or gpx1a | 10224163, 2377602, 3942774, 9837935
Glutathione Transferase | GSH + hepoxilin A3 <-> hepoxilin A3-c | mitochondria | 2.5.1.18 | ENSONIG00000008424 or LOC100709083 or gstz1 | 9755286
Glutathione Peroxidase | 12(S)-HPETE <-> hepoxilin A3 | nucleus | 1.11.1.9 | LOC100711165 | 10224163, 2377602, 3942774, 9837935
Arachidonate 12-Lipoxygenase | O2 + 2 5(S)-HETE -> 2 leukotriene B4 | nucleus | 1.13.11.31 | - | 1326548, 7929234
Arachidonate 12-Lipoxygenase | O2 + 2 5(S)-HETE -> 2 leukotriene B4 | peroxisome | 1.13.11.31 | - | 1326548, 7929234